phosphatidylserine and phosphatidylethanolamine biosynthesis I

Organism: Catharanthus roseus
Source: CroseusCyc enzyme list, placed on PMN pathways by enzyme name (computationally predicted pathway/genome database)

Reactions in order:
1. a CDP-diacylglycerol + L-serine => CMP + a phosphatidylserine + H+ (EC 2.7.8.8; PHOSPHASERSYN-RXN)
   enzyme: phosphatidylserine synthase, encoded by CRO_132235
2. a phosphatidylserine + H+ => a phosphatidylethanolamine + CO2 (EC 4.1.1.65; PHOSPHASERDECARB-RXN)
   enzyme: phosphatidylserine decarboxylase, encoded by CRO_131889, CRO_128942

Genes (3): CRO_132235, CRO_131889, CRO_128942

Identifier: PWY-5669
Pathway class: Phosphatidylethanolamine Biosynthesis; Phosphatidylserine Biosynthesis
Linked pathways: glycerone phosphate -> glycolysis I (from glucose 6-phosphate); a CDP-diacylglycerol -> CDP-diacylglycerol biosynthesis I
Evidence in the reference record: experimental

Summary (from the reference record of this pathway):
Phospholipids are the major structural components of biological membranes in plants, animals, and yeasts. In plants, phospholipids predominate extra-chloroplast membranes including the plasma membrane, mitochondria membrane, endoplasmic reticulum, and microsomal membrane, with phosphatidylcholine and phosphatidylethanolamine being the major constituents. Phospholipids are mostly synthesized in the endoplasmic reticulum membrane. Once synthesized, they are transported to other phospholipid containing membranes. There are at least three different pathways contribute to phosphatidylethanolamine biosynthesis, the decarboxylation pathway (depicted here), the phosphoethanolamine transfer pathway (phosphatidylethanolamine biosynthesis II), and the base (head group) exchange reaction (an L-1-phosphatidylethanolamine + L-serine → a 3-O-sn-phosphatidyl-L-serine + ethanolamine). The phosphoethanolamine transfer pathway (phosphatidylethanolamine biosynthesis II) is believed to be the major pathway in phosphatidylserine biosynthesis.
